Lipopolysaccharide biosynthesis - Phycisphaera mikurensis
KEGG pathway phm00540
Organism: Phycisphaera mikurensis (Prokaryotes > Bacteria > Planctomycetota > Phycisphaera)
The steps and any description are KEGG's general ones. This genome's genes are matched to them by orthology.
Class: Metabolism > Glycan biosynthesis and metabolism

Lipopolysaccharide (LPS) is the major component of the outer membrane of Gram-negative bacteria consisting of three domains: a hydrophobic anchor called lipid A, a non-repeating core oligosaccharide (OS) and a repetitive glycan polymer called O-antigen or O-polysaccharide (O-PS). The enzymes for the biosynthesis of lipid A are well conserved among Gram-negative bacterial species. The core OS connecting lipid A with O-antigen is divided into inner and outer parts. Five core types, K-12 and R1-R4, are identified in Escherichia coli, with the common inner part composed of Kdo (ketodeoxyoctulosonic acid) and Hep (heptose) residues and the outer part made of various sugar residues. O-antigen is the most variable part used for serotyping of pathogenic Escherichia coli, where about 170 types are known. All three domains are involved in toxicity, pathogenicity, antimicrobial resistance and other activities.

KDO2-lipid A biosynthesis, Raetz pathway, LpxL-LpxM type (module M00060, partly present)
1) UDP-N-acetyl-alpha-D-glucosamine => UDP-3-O-(3-hydroxytetradecanoyl)-N-acetylglucosamine. (3R)-3-Hydroxytetradecanoyl-[acyl-carrier protein] + UDP-N-acetyl-alpha-D-glucosamine <=> Acyl-carrier protein + UDP-3-O-(3-hydroxytetradecanoyl)-N-acetylglucosamine (R04567, EC 2.3.1.129). Catalysed by UDP-N-acetylglucosamine acyltransferase: lpxA (PSMK_05860).
2) UDP-3-O-(3-hydroxytetradecanoyl)-N-acetylglucosamine => UDP-3-O-(3-hydroxytetradecanoyl)-D-glucosamine. UDP-3-O-(3-hydroxytetradecanoyl)-N-acetylglucosamine + H2O <=> UDP-3-O-(3-hydroxytetradecanoyl)-D-glucosamine + Acetate (R04587, EC 3.5.1.108). Catalysed by UDP-3-O-[3-hydroxymyristoyl] N-acetylglucosamine deacetylase / 3-hydroxyacyl-[acyl-carrier-protein] dehydratase: lpxC_fabZ (PSMK_05870).
3) UDP-3-O-(3-hydroxytetradecanoyl)-D-glucosamine => UDP-2,3-bis(3-hydroxytetradecanoyl)glucosamine. UDP-3-O-(3-hydroxytetradecanoyl)-D-glucosamine + (3R)-3-Hydroxytetradecanoyl-[acyl-carrier protein] <=> UDP-2,3-bis(3-hydroxytetradecanoyl)glucosamine + Acyl-carrier protein (R04550, EC 2.3.1.191). Catalysed by UDP-3-O-[3-hydroxymyristoyl] glucosamine N-acyltransferase: lpxD (PSMK_22970), lpxD (PSMK_07150).
4) UDP-2,3-bis(3-hydroxytetradecanoyl)glucosamine => Lipid X. UDP-2,3-bis(3-hydroxytetradecanoyl)glucosamine + H2O <=> UMP + Lipid X (R04549, EC 3.6.1.54). Catalysed by UDP-2,3-diacylglucosamine hydrolase: PSMK_20610.
5) UDP-2,3-bis(3-hydroxytetradecanoyl)glucosamine + Lipid X => Lipid A disaccharide. UDP-2,3-bis(3-hydroxytetradecanoyl)glucosamine + Lipid X <=> UDP + Lipid A disaccharide (R04606, EC 2.4.1.182). Catalysed by lipid-A-disaccharide synthase: lpxB (PSMK_01780).
6) Lipid A disaccharide => 2,3,2'3'-Tetrakis(3-hydroxytetradecanoyl)-D-glucosaminyl-1,6-beta-D-glucosamine 1,4'-bisphosphate. ATP + Lipid A disaccharide <=> ADP + 2,3,2'3'-Tetrakis(3-hydroxytetradecanoyl)-D-glucosaminyl-1,6-beta-D-glucosamine 1,4'-bisphosphate (R04657, EC 2.7.1.130). Catalysed by tetraacyldisaccharide 4'-kinase: lpxK (PSMK_30040).
7) 2,3,2'3'-Tetrakis(3-hydroxytetradecanoyl)-D-glucosaminyl-1,6-beta-D-glucosamine 1,4'-bisphosphate => 3-Deoxy-D-manno-octulosonyl-lipid IV(A). 2,3,2'3'-Tetrakis(3-hydroxytetradecanoyl)-D-glucosaminyl-1,6-beta-D-glucosamine 1,4'-bisphosphate + CMP-3-deoxy-D-manno-octulosonate <=> 3-Deoxy-D-manno-octulosonyl-lipid IV(A) + CMP (R04658, EC 2.4.99.12). Catalysed by 3-deoxy-D-manno-octulosonic-acid transferase: waaA (PSMK_14960).
8) 3-Deoxy-D-manno-octulosonyl-lipid IV(A) => KDO2-lipid IVA. 3-Deoxy-D-manno-octulosonyl-lipid IV(A) + CMP-3-deoxy-D-manno-octulosonate <=> KDO2-lipid IVA + CMP (R05074, EC 2.4.99.13). Catalysed by 3-deoxy-D-manno-octulosonic-acid transferase: waaA.
9) KDO2-lipid IVA => Lauroyl-KDO2-lipid IV(A). Dodecanoyl-[acyl-carrier protein] + KDO2-lipid IVA <=> Lauroyl-KDO2-lipid IV(A) + Acyl-carrier protein (R05146, EC 2.3.1.241). Catalysed by Kdo2-lipid IVA lauroyltransferase/acyltransferase: PSMK_14770.
10) Lauroyl-KDO2-lipid IV(A) => KDO2-lipid A. Reaction R05075. No gene is listed for this step.

Further reactions
4'-Dephosphorylated 1-PEtN-KDO-lipid A => H. pylori KDO-lipid A. 4'-Dephosphorylated 1-PEtN-KDO-lipid A + H2O <=> H. pylori KDO-lipid A + (R)-3-(Tetradecanoyloxy)hexadecanoic acid (R12204, EC 3.1.1.-). Catalysed by lipid A 3-O-deacylase: PSMK_12000, PSMK_p00520.
KDO2-lipid A => 3'-O-Deacylated KDO2-lipid A. KDO2-lipid A + H2O <=> 3'-O-Deacylated KDO2-lipid A + (R)-3-(Tetradecanoyloxy)tetradecanoic acid (R12196, EC 3.1.1.-). Catalysed by lipid A 3-O-deacylase: PSMK_12000, PSMK_p00520.
D-Arabinose 5-phosphate => 3-Deoxy-D-manno-octulosonate 8-phosphate. 3-Deoxy-D-manno-octulosonate 8-phosphate + Orthophosphate <=> Phosphoenolpyruvate + D-Arabinose 5-phosphate + H2O (R03254, EC 2.5.1.55). Catalysed by 2-dehydro-3-deoxyphosphooctonate aldolase (KDO 8-P synthase): kdsA (PSMK_16120).
3-Deoxy-D-manno-octulosonate 8-phosphate => 3-Deoxy-D-manno-octulosonate. 3-Deoxy-D-manno-octulosonate 8-phosphate + H2O <=> 3-Deoxy-D-manno-octulosonate + Orthophosphate (R03350, EC 3.1.3.45). Catalysed by 3-deoxy-D-manno-octulosonate 8-phosphate phosphatase (KDO 8-P phosphatase): kdsC (PSMK_25690).
3-Deoxy-D-manno-octulosonate => CMP-3-deoxy-D-manno-octulosonate. CTP + 3-Deoxy-D-manno-octulosonate <=> Diphosphate + CMP-3-deoxy-D-manno-octulosonate (R03351, EC 2.7.7.38). Catalysed by 3-deoxy-manno-octulosonate cytidylyltransferase (CMP-KDO synthetase): kdsB (PSMK_04380).
Sedoheptulose 7-phosphate <=> D-glycero-beta-D-manno-Heptose 7-phosphate (R05645, EC 5.3.1.28). Catalysed by D-sedoheptulose 7-phosphate isomerase: gmhA (PSMK_28490).
D-glycero-beta-D-manno-Heptose 7-phosphate => D-glycero-beta-D-manno-Heptose 1,7-bisphosphate. ATP + D-glycero-beta-D-manno-Heptose 7-phosphate <=> ADP + D-glycero-beta-D-manno-Heptose 1,7-bisphosphate (R05646, EC 2.7.1.167). Catalysed by D-beta-D-heptose 7-phosphate kinase / D-beta-D-heptose 1-phosphate adenosyltransferase: hldE (PSMK_02310).
D-glycero-beta-D-manno-Heptose 1-phosphate => ADP-D-glycero-beta-D-manno-heptose. ATP + D-glycero-beta-D-manno-Heptose 1-phosphate <=> Diphosphate + ADP-D-glycero-beta-D-manno-heptose (R05644, EC 2.7.7.70). Catalysed by D-beta-D-heptose 7-phosphate kinase / D-beta-D-heptose 1-phosphate adenosyltransferase: hldE.
ADP-D-glycero-beta-D-manno-heptose <=> ADP-L-glycero-beta-D-manno-heptose (R05176, EC 5.1.3.20). Catalysed by ADP-L-glycero-D-manno-heptose 6-epimerase: hldD (PSMK_25680).
Sedoheptulose 7-phosphate <=> D-glycero-alpha-D-manno-Heptose 7-phosphate (R09769, EC 5.3.1.28). Catalysed by D-sedoheptulose 7-phosphate isomerase: gmhA.
Octadecanoyl-[acyl-carrier protein] + H. pylori KDO2-lipid IVA <=> Stearoyl-KDO2-lipid IVA + Acyl-carrier protein (R12193, EC 2.3.1.-). Catalysed by Kdo2-lipid IVA lauroyltransferase/acyltransferase: PSMK_14770.
D-Arabinose 5-phosphate <=> D-Ribulose 5-phosphate (R01530, EC 5.3.1.13). Catalysed by arabinose-5-phosphate isomerase: PSMK_25700.
3-Deoxy-D-manno-octulosonyl-lipid IV(A) + CMP-3-deoxy-D-manno-octulosonate <=> Di[3-deoxy-D-manno-octulosonyl]-lipid IV(A) + CMP (R06285, EC 2.4.99.13). Catalysed by 3-deoxy-D-manno-octulosonic-acid transferase: waaA.

Other genes on the map
PSMK_14280: putative glycosyltransferase [K02841; EC 2.4.99.23]
PSMK_06170: glycosyltransferase [K02843; EC 2.4.99.24]
PSMK_00470: putative glycosyltransferase [K02849; EC 2.4.99.25]
PSMK_06160: putative glycosyltransferase [K02844; EC 2.4.1.-]
